A KEGG organism pathway
Organism: Candidatus Purcelliella pentastirinorum (Prokaryotes > Bacteria > Enterobacteria > Purcelliella)
The steps and any description are KEGG's general ones. This genome's genes are matched to them by orthology.

[Reactions]
- Glycine => L-Serine. 5,10-Methylenetetrahydrofolate + Glycine + H2O <=> Tetrahydrofolate + L-Serine (R00945, EC 2.1.2.1). Catalysed by glycine hydroxymethyltransferase: C9I82_109.
- Glycine => Ammonia. Glycine + Tetrahydrofolate + NAD+ <=> 5,10-Methylenetetrahydrofolate + Ammonia + CO2 + NADH + H+ (R01221, EC 1.4.1.27). Catalysed by dihydrolipoyl dehydrogenase: C9I82_254.
- Oxalate => Formate. Oxalate <=> Formate + CO2 (R00522, EC 4.1.1.2). Catalysed by oxalate decarboxylase: C9I82_333.

This pathway is Glyoxylate and dicarboxylate metabolism - Candidatus Purcelliella pentastirinorum.
KEGG pathway ppet00630
Class: Metabolism > Carbohydrate metabolism
